# Butanoate metabolism - Zobellella denitrificans
KEGG pathway zdf00650
Organism: Zobellella denitrificans (Prokaryotes > Bacteria > other Gammaproteobacteria > Zobellella)
Projected from a reference pathway through KEGG orthologs, so not all of it need apply to this organism.
Class: Metabolism > Carbohydrate metabolism

GABA (gamma-Aminobutyrate) shunt (module M00027, partly present):
(1) L-Glutamate => 4-Aminobutanoate. Reaction R00261. No gene is listed for this step.
(2) 4-Aminobutanoate <=> Succinate semialdehyde. 4-Aminobutanoate + 2-Oxoglutarate <=> Succinate semialdehyde + L-Glutamate (R01648, EC 2.6.1.19). Catalysed by 4-aminobutyrate aminotransferase / (S)-3-amino-2-methylpropionate transaminase / 5-aminovalerate transaminase: AN401_14940.
(3) Succinate semialdehyde => Succinate. Succinate semialdehyde + NAD+ + H2O <=> Succinate + NADH + H+ (R00713, EC 1.2.1.16, 1.2.1.24). Catalysed by succinate-semialdehyde dehydrogenase / glutarate-semialdehyde dehydrogenase: gabD (AN401_03955), gabD (AN401_14945); succinate-semialdehyde dehydrogenase: AN401_01825. Alternatively: Succinate semialdehyde + NADP+ + H2O <=> Succinate + NADPH + H+ (R00714, EC 1.2.1.16, 1.2.1.79). Catalysed by succinate-semialdehyde dehydrogenase / glutarate-semialdehyde dehydrogenase: gabD; succinate-semialdehyde dehydrogenase: AN401_01825.

Further reactions:
* Acetyl-CoA <=> Acetoacetyl-CoA. 2 Acetyl-CoA <=> CoA + Acetoacetyl-CoA (R00238, EC 2.3.1.9). Catalysed by acetyl-CoA C-acetyltransferase: AN401_11865, AN401_15760.
* (S)-3-Hydroxy-3-methylglutaryl-CoA => Acetoacetate + Acetyl-CoA. (S)-3-Hydroxy-3-methylglutaryl-CoA <=> Acetyl-CoA + Acetoacetate (R01360, EC 4.1.3.4). Catalysed by hydroxymethylglutaryl-CoA lyase: AN401_15785.
* Acetoacetate => Acetoacetyl-CoA. ATP + Acetoacetate + CoA <=> AMP + Diphosphate + Acetoacetyl-CoA (R01357, EC 6.2.1.16). Catalysed by acetoacetyl-CoA synthetase: AN401_15420.
* Succinate <=> Fumarate. Quinone + Succinate <=> Hydroquinone + Fumarate (R02164, EC 1.3.5.1). Catalysed by succinate dehydrogenase flavoprotein subunit: sdhA (AN401_12145); succinate dehydrogenase iron-sulfur subunit: sdhB (AN401_12140); succinate dehydrogenase cytochrome b subunit: AN401_12155; succinate dehydrogenase membrane anchor subunit: sdhD (AN401_12150); succinate dehydrogenase flavoprotein subunit: AN401_03915; succinate dehydrogenase iron-sulfur subunit: AN401_03910; succinate dehydrogenase subunit C: AN401_03905; succinate dehydrogenase subunit D: AN401_03900.
* Pyruvate => Acetyl-CoA. Acetyl-CoA + Formate <=> CoA + Pyruvate (R00212, EC 2.3.1.54). Catalysed by formate C-acetyltransferase: AN401_04210.
* Pyruvate => (S)-2-Acetolactate. (S)-2-Acetolactate + CO2 <=> 2 Pyruvate (R00226, EC 2.2.1.6). Catalysed by acetolactate synthase I/II/III large subunit: AN401_01630, AN401_14360, AN401_18880; acetolactate synthase I/III small subunit: ilvH (AN401_01635); acetolactate synthase II small subunit: AN401_18875.
* (R)-Acetoin <=> (R,R)-Butane-2,3-diol. (R,R)-Butane-2,3-diol + NAD+ <=> (R)-Acetoin + NADH + H+ (R02946, EC 1.1.1.4). Catalysed by (R,R)-butanediol dehydrogenase / meso-butanediol dehydrogenase / diacetyl reductase: AN401_09185.
* Diacetyl => (R)-Acetoin. (R)-Acetoin + NAD+ <=> Diacetyl + NADH + H+ (R02855, EC 1.1.1.303). Catalysed by (R,R)-butanediol dehydrogenase / meso-butanediol dehydrogenase / diacetyl reductase: AN401_09185.
* Butanal => Butanoyl-CoA. Butanal + CoA + NAD+ <=> Butanoyl-CoA + NADH + H+ (R01172, EC 1.2.1.10, 1.2.1.87). Catalysed by acetaldehyde dehydrogenase / alcohol dehydrogenase: AN401_05335; acetaldehyde dehydrogenase: AN401_03020; acetaldehyde/propanal dehydrogenase: AN401_14620.
* Crotonoyl-CoA => Butanoyl-CoA. Butanoyl-CoA + NAD+ <=> Crotonoyl-CoA + NADH + H+ (R01171, EC 1.3.1.44). Catalysed by enoyl-[acyl-carrier protein] reductase / trans-2-enoyl-CoA reductase (NAD+): AN401_13010.
* Crotonoyl-CoA <=> (S)-3-Hydroxybutanoyl-CoA. (S)-3-Hydroxybutanoyl-CoA <=> Crotonoyl-CoA + H2O (R03026, EC 4.2.1.17). Catalysed by enoyl-CoA hydratase: AN401_12610; 3-hydroxyacyl-CoA dehydrogenase / enoyl-CoA hydratase / 3-hydroxybutyryl-CoA epimerase: fadJ (AN401_09905); 3-hydroxyacyl-CoA dehydrogenase / enoyl-CoA hydratase / 3-hydroxybutyryl-CoA epimerase / enoyl-CoA isomerase: fadB (AN401_00085).
* (S)-3-Hydroxybutanoyl-CoA <=> Acetoacetyl-CoA. (S)-3-Hydroxybutanoyl-CoA + NAD+ <=> Acetoacetyl-CoA + NADH + H+ (R01975, EC 1.1.1.35). Catalysed by 3-hydroxyacyl-CoA dehydrogenase / enoyl-CoA hydratase / 3-hydroxybutyryl-CoA epimerase: fadJ; 3-hydroxyacyl-CoA dehydrogenase / enoyl-CoA hydratase / 3-hydroxybutyryl-CoA epimerase / enoyl-CoA isomerase: fadB.
* (S)-3-Hydroxybutanoyl-CoA <=> Acetoacetyl-CoA. (S)-3-Hydroxybutanoyl-CoA + NADP+ <=> Acetoacetyl-CoA + NADPH + H+ (R01976, EC 1.1.1.157). Catalysed by 3-hydroxybutyryl-CoA dehydrogenase: AN401_12600.
* (S)-3-Hydroxybutanoyl-CoA <=> (R)-3-Hydroxybutanoyl-CoA (R03276, EC 5.1.2.3). Catalysed by 3-hydroxyacyl-CoA dehydrogenase / enoyl-CoA hydratase / 3-hydroxybutyryl-CoA epimerase: fadJ; 3-hydroxyacyl-CoA dehydrogenase / enoyl-CoA hydratase / 3-hydroxybutyryl-CoA epimerase / enoyl-CoA isomerase: fadB.
* (R)-3-Hydroxybutanoyl-CoA <=> Acetoacetyl-CoA. (R)-3-Hydroxybutanoyl-CoA + NADP+ <=> Acetoacetyl-CoA + NADPH + H+ (R01977, EC 1.1.1.36). Catalysed by acetoacetyl-CoA reductase: AN401_11870.
* (R)-3-Hydroxybutanoyl-CoA <=> Poly-beta-hydroxybutyrate. n (R)-3-Hydroxybutanoyl-CoA <=> Poly-beta-hydroxybutyrate + n CoA (R04254, EC 2.3.1.304). Catalysed by poly[(R)-3-hydroxyalkanoate] polymerase subunit PhaC: AN401_11855.
* Maleic acid <=> Fumarate (R01087, EC 5.2.1.1). Catalysed by maleate isomerase: AN401_02285, AN401_02920.
* 2-Hydroxyglutarate <=> 2-Hydroxyglutaryl-CoA. Acetyl-CoA + 2-Hydroxyglutarate <=> Acetate + 2-Hydroxyglutaryl-CoA (R04000, EC 2.8.3.12). Catalysed by glutaconate CoA-transferase, subunit A: AN401_00210; glutaconate CoA-transferase, subunit B: AN401_00215.
* Glutaconyl-1-CoA => Crotonoyl-CoA. Glutaconyl-1-CoA <=> Crotonoyl-CoA + CO2 (R03028, EC 1.3.8.6, 7.2.4.5). Catalysed by carboxybiotin decarboxylase: AN401_15595.
* meso-2,3-Butanediol <=> (S)-Acetoin. meso-2,3-Butanediol + NAD+ <=> (S)-Acetoin + NADH + H+ (R10504, EC 1.1.1.-). Catalysed by (R,R)-butanediol dehydrogenase / meso-butanediol dehydrogenase / diacetyl reductase: AN401_09185.
